Path2Models BMID000000142614: Biosynthesis of ansamycins
Organism: Cryptococcus gattii serotype B (strain WM276 / ATCC MYA-4071)
1 reaction and 3 genes.
The model assigns no subsystems; reactions are grouped by the KEGG pathway of their KEGG reaction, so a group may be only a fragment of its pathway. Arrows are two-way because the pipeline did not curate directions.

reaction | equation | compartment | EC | gene rule | PMID
sedoheptulose-7-phosphate:D-glyceraldehyde-3-phosphate glycolaldehydetransferase | sedoheptulose 7-phosphate(2-) + 1-deoxy-1-imino-D-erythrose 4-phosphate <-> 3-amino-3-deoxy-D-fructose 6-phosphate + D-ribose 5-phosphate | intracellular | 2.2.1.-, 2.2.1.1 | CGB_D3180W or CGB_L0060W or CGB_M2360C | -